C5-Branched dibasic acid metabolism - Thermoanaerobacter italicus
KEGG pathway tit00660
Organism: Thermoanaerobacter italicus (Prokaryotes > Bacteria > Clostridia > Thermoanaerobacter)
Genes are placed on KEGG's reference pathway by orthology. The organism may not use every step.
Class: Metabolism > Carbohydrate metabolism

[Isoleucine biosynthesis, pyruvate => 2-oxobutanoate (module M00535, partly present)]
Step 1: Pyruvate => (R)-2-Methylmalate. Reaction R07399. No gene is listed for this step.
Step 2: (R)-2-Methylmalate <=> 2-Methylmaleate. (R)-2-Methylmalate <=> 2-Methylmaleate + H2O (R03896, EC 4.2.1.35). Catalysed by 3-isopropylmalate/(R)-2-methylmalate dehydratase large subunit: Thit_0016; 3-isopropylmalate/(R)-2-methylmalate dehydratase small subunit: Thit_0017.
Step 3: 2-Methylmaleate <=> D-erythro-3-Methylmalate. 2-Methylmaleate + H2O <=> D-erythro-3-Methylmalate (R03898, EC 4.2.1.35). Catalysed by 3-isopropylmalate/(R)-2-methylmalate dehydratase large subunit: Thit_0016; 3-isopropylmalate/(R)-2-methylmalate dehydratase small subunit: Thit_0017.
Step 4: D-erythro-3-Methylmalate <=> 2-Oxobutanoate. 2-Oxobutanoate + CO2 + NADH + H+ <=> D-erythro-3-Methylmalate + NAD+ (R00994, EC 1.1.1.85). Catalysed by 3-isopropylmalate dehydrogenase: Thit_0018.

[Further reactions]
* Pyruvate => (S)-2-Acetolactate. (S)-2-Acetolactate + CO2 <=> 2 Pyruvate (R00226, EC 2.2.1.6). Catalysed by acetolactate synthase I/II/III large subunit: Thit_0020; acetolactate synthase I/III small subunit: Thit_0013.
